Organism: Physcomitrium patens
Source: MapMan bin assignment (MapMan store resource 542)

Genes assigned to this bin (3):
- pp3c10_6980v3.1
- pp3c14_9830v3.1
- pp3c1_27370v3.1

MapMan bin: Cytoskeleton organisation > microtubular network > Kinesin microtubule-based motor protein activities > motor protein (Kinesin-13)
Identifier: 20.1.3.11
Parent bin: Cytoskeleton organisation > microtubular network > Kinesin microtubule-based motor protein activities
